Quinolate metabolism in Aythya fuligula

Class: Secondary metabolite metabolism. Proteins placed by automatic annotation (unreviewed entries).

Member: aminocarboxymuconate-semialdehyde decarboxylase (EC 4.1.1.45). Genes: ACMSD (A0A6J3D5B9)
  (2Z,4Z)-2-amino-3-carboxymuconate 6-semialdehyde + H(+) = 2-aminomuconate 6-semialdehyde + CO2 [RHEA:16557]
